Pentose phosphate pathway - Miscanthus floridulus
KEGG pathway mflo00030
Organism: Miscanthus floridulus (Eukaryotes > Plants > Monocots > Grass family)
Projected from a reference pathway through KEGG orthologs, so not all of it need apply to this organism.
Class: Metabolism > Carbohydrate metabolism

[Pentose phosphate pathway (Pentose phosphate cycle) (module M00004, complete in this genome)]
1) beta-D-Glucose 6-phosphate => D-Glucono-1,5-lactone 6-phosphate. beta-D-Glucose 6-phosphate + NADP+ <=> D-Glucono-1,5-lactone 6-phosphate + NADPH + H+ (R02736, EC 1.1.1.363, 1.1.1.49). Catalysed by glucose-6-phosphate 1-dehydrogenase: 136477628, 136477632, 136490835, 136494660, 136495567, 136496413, 136496759, 136532323, 136540026, 136545944. Alternatively: beta-D-Glucose 6-phosphate + NAD+ <=> D-Glucono-1,5-lactone 6-phosphate + NADH + H+ (R10907, EC 1.1.1.363). Catalysed by glucose-6-phosphate 1-dehydrogenase: 136477628, 136477632, 136490835, 136494660, 136495567, 136496413, 136496759, 136532323, 136540026, 136545944.
2) D-Glucono-1,5-lactone 6-phosphate => 6-Phospho-D-gluconate. D-Glucono-1,5-lactone 6-phosphate + H2O <=> 6-Phospho-D-gluconate (R02035, EC 3.1.1.31). Catalysed by 6-phosphogluconolactonase: 136494529, 136495723, 136502136, 136503911, 136507120, 136529424, 136542583, 136542911, 136547173, 136550041.
3) 6-Phospho-D-gluconate => D-Ribulose 5-phosphate. 6-Phospho-D-gluconate + NADP+ <=> D-Ribulose 5-phosphate + CO2 + NADPH + H+ (R01528, EC 1.1.1.44). Catalysed by 6-phosphogluconate dehydrogenase: 136451078, 136482050, 136484959, 136485000, 136520445, 136520610, 136527092. Alternatively: 6-Phospho-D-gluconate + NAD+ <=> D-Ribulose 5-phosphate + CO2 + NADH + H+ (R10221, EC 1.1.1.343). Catalysed by 6-phosphogluconate dehydrogenase: 136451078, 136482050, 136484959, 136485000, 136520445, 136520610, 136527092.
4) D-Ribulose 5-phosphate <=> D-Xylulose 5-phosphate (R01529, EC 5.1.3.1). Catalysed by ribulose-phosphate 3-epimerase: 136535653, 136546565, 136549988, 136551948.
5) From the product of step 3: D-Ribulose 5-phosphate <=> D-Ribose 5-phosphate. D-Ribose 5-phosphate <=> D-Ribulose 5-phosphate (R01056, EC 5.3.1.6). Catalysed by ribose 5-phosphate isomerase A: 136458459, 136483509, 136487690, 136541499.
6) D-Ribose 5-phosphate + D-Xylulose 5-phosphate <=> Sedoheptulose 7-phosphate + D-Glyceraldehyde 3-phosphate. Sedoheptulose 7-phosphate + D-Glyceraldehyde 3-phosphate <=> D-Ribose 5-phosphate + D-Xylulose 5-phosphate (R01641, EC 2.2.1.1). Catalysed by transketolase: 136496360, 136497432, 136512592, 136523245, 136526853.
7) Sedoheptulose 7-phosphate + D-Glyceraldehyde 3-phosphate <=> D-Erythrose 4-phosphate + D-Fructose 6-phosphate (R08575, EC 2.2.1.2). Catalysed by transaldolase: 136451048, 136459862, 136472160, 136472241, 136502150.
8) D-Erythrose 4-phosphate + D-Xylulose 5-phosphate <=> D-Fructose 6-phosphate + D-Glyceraldehyde 3-phosphate. D-Fructose 6-phosphate + D-Glyceraldehyde 3-phosphate <=> D-Erythrose 4-phosphate + D-Xylulose 5-phosphate (R01067, EC 2.2.1.1). Catalysed by transketolase: 136496360, 136497432, 136512592, 136523245, 136526853.
9) D-Fructose 6-phosphate <=> alpha-D-Glucose 6-phosphate. alpha-D-Glucose 6-phosphate <=> D-Fructose 6-phosphate (R13199, EC 5.3.1.9). Catalysed by glucose-6-phosphate isomerase: 136516865, 136542032, 136549914.
10) alpha-D-Glucose 6-phosphate <=> beta-D-Glucose 6-phosphate (R02739, EC 5.3.1.9). Catalysed by glucose-6-phosphate isomerase: 136516865, 136542032, 136549914.

[Further reactions]
  D-Fructose 6-phosphate => D-Fructose 1,6-bisphosphate. ATP + D-Fructose 6-phosphate <=> ADP + D-Fructose 1,6-bisphosphate (R00756, EC 2.7.1.11). Catalysed by 6-phosphofructokinase 1: 136450427, 136456510, 136461579, 136478877, 136489257, 136493114, 136493122, 136496857, 136501676, 136502326, 136513150, 136513218, 136516816, 136517985, 136518009, 136520115, 136520382, 136528204, 136539102, 136541951, 136551773.
  D-Fructose 1,6-bisphosphate <=> D-Glyceraldehyde 3-phosphate. D-Fructose 1,6-bisphosphate <=> Glycerone phosphate + D-Glyceraldehyde 3-phosphate (R01068, EC 4.1.2.13). Catalysed by fructose-bisphosphate aldolase, class I: 136450953, 136450985, 136467045, 136483570, 136486423, 136486486, 136504454, 136504590, 136507970, 136508029, 136520618, 136525249, 136527188.
  D-Ribose 5-phosphate <=> 5-Phospho-alpha-D-ribose 1-diphosphate. ATP + D-Ribose 5-phosphate <=> AMP + 5-Phospho-alpha-D-ribose 1-diphosphate (R01049, EC 2.7.6.1). Catalysed by ribose-phosphate pyrophosphokinase: 136462531, 136520342, 136521285, 136527881, 136535465.
  D-Glyceraldehyde 3-phosphate => 3-Phospho-D-glycerate. D-Glyceraldehyde 3-phosphate + NADP+ + H2O <=> 3-Phospho-D-glycerate + NADPH + H+ (R01058, EC 1.2.1.9). Catalysed by glyceraldehyde-3-phosphate dehydrogenase (NADP+): 136457313, 136477155, 136500799.
  D-Fructose 6-phosphate <=> D-Fructose 1,6-bisphosphate. Diphosphate + D-Fructose 6-phosphate <=> Orthophosphate + D-Fructose 1,6-bisphosphate (R00764, EC 2.7.1.90). Catalysed by diphosphate-dependent phosphofructokinase: 136464268, 136464328, 136474739, 136474749, 136499017, 136520215, 136520347, 136527805, 136541826, 136551576.
  D-Fructose 1,6-bisphosphate => D-Fructose 6-phosphate. D-Fructose 1,6-bisphosphate + H2O <=> D-Fructose 6-phosphate + Orthophosphate (R00762, EC 3.1.3.11). Catalysed by fructose-1,6-bisphosphatase I: 136450828, 136456900, 136467085, 136501937, 136514008, 136514415, 136516877, 136522800, 136526902, 136527015, 136540190, 136540885.
  alpha-D-Glucose 6-phosphate <=> beta-D-Fructose 6-phosphate (R02740, EC 5.3.1.9). Catalysed by glucose-6-phosphate isomerase: 136516865, 136542032, 136549914.
  D-Gluconic acid => 6-Phospho-D-gluconate. ATP + D-Gluconic acid <=> ADP + 6-Phospho-D-gluconate (R01737, EC 2.7.1.12). Catalysed by gluconokinase: 136523269, 136527522, 136529014.
  alpha-D-Ribose 1-phosphate <=> D-Ribose 5-phosphate (R01057, EC 5.4.2.2). Catalysed by phosphoglucomutase: 136456237, 136472474, 136474771, 136475379, 136481598, 136534379, 136542828.

[Modules complete in this genome]
  Pentose phosphate pathway (Pentose phosphate cycle) (M00004)
  PRPP biosynthesis, ribose-5P => PRPP (M00005)
  Pentose phosphate pathway, oxidative phase, glucose-6P => ribulose-5P (M00006)
  Pentose phosphate pathway, non-oxidative phase, fructose-6P => ribose-5P (M00007)
